Gut microbiome atlas model msp_1732: genome-scale metabolic model of unclassified Prevotella (metagenomic species pangenome msp_1732)
An automatically built model of a metagenomic species pangenome from the Human Gut Microbiome Atlas. It has no gene rules.

The model has 1404 reactions, 1400 metabolites and 0 genes. Metabolites by compartment: cytosol 1259, boundary 140, extracellularC 1.
The model file names no subsystems; reactions are grouped by the subsystem or pathway that their identifiers have in BiGG, VMH, KEGG or MetaCyc, so a group may be only a fragment of its pathway.

Subsystems (reactions, genes):
- Reactions with no subsystem: 371, 0
- Transport: 151, 0
- Exchange and demand reactions: 131, 0
- Purine metabolism: 60, 0
- Fatty acid biosynthesis: 45, 0
- Pyrimidine metabolism: 43, 0
- Pentose and glucuronate interconversions: 18, 0
- Porphyrin and chlorophyll metabolism: 17, 0
- Cysteine and methionine metabolism: 17, 0
- Glycine, serine and threonine metabolism: 17, 0
- Glycolysis / Gluconeogenesis: 16, 0
- Galactose metabolism: 16, 0
- Phenylalanine, tyrosine and tryptophan biosynthesis: 16, 0
- Terpenoid backbone biosynthesis: 16, 0
- Starch and sucrose metabolism: 15, 0
- Nicotinate and nicotinamide metabolism: 15, 0
- Alanine, aspartate and glutamate metabolism: 14, 0
- Arginine and proline metabolism: 14, 0
- Glycerophospholipid metabolism: 14, 0
- One carbon pool by folate: 14, 0
- Pentose phosphate pathway: 14, 0
- Pantothenate and CoA biosynthesis: 13, 0
- Amino sugar and nucleotide sugar metabolism: 13, 0
- Pyruvate metabolism: 12, 0
- Folate biosynthesis: 12, 0
- Lipopolysaccharide biosynthesis: 12, 0
- Lysine biosynthesis: 11, 0
- Ubiquinone and other terpenoid-quinone biosynthesis: 11, 0
- Fatty acid elongation: 11, 0
- Aminoacyl-tRNA biosynthesis: 11, 0
- Drug metabolism - other enzymes: 11, 0
- Riboflavin metabolism: 10, 0
- Fructose and mannose metabolism: 10, 0
- Thiamine metabolism: 9, 0
- Peptidoglycan biosynthesis: 9, 0
- Citrate cycle (TCA cycle): 8, 0
- Glycerolipid metabolism: 8, 0
- Histidine metabolism: 8, 0
- Valine, leucine and isoleucine degradation: 8, 0
- Vitamin B6 metabolism: 7, 0
- Streptomycin biosynthesis: 7, 0
- Glutathione metabolism: 6, 0
- Methane metabolism: 6, 0
- Valine, leucine and isoleucine biosynthesis: 6, 0
- alpha-Linolenic acid metabolism: 6, 0
- Phenylalanine metabolism: 5, 0
- Glyoxylate and dicarboxylate metabolism: 5, 0
- Butanoate metabolism: 5, 0
- Cyanoamino acid metabolism: 5, 0
- Fatty Acid Degradation: 5, 0
- Propanoate metabolism: 4, 0
- Sphingolipid metabolism: 4, 0
- Primary bile acid biosynthesis: 4, 0
- D-Glutamine and D-glutamate metabolism: 3, 0
- beta-Alanine metabolism: 3, 0
- Sulfur metabolism: 3, 0
- Nitrogen metabolism: 3, 0
- Biotin metabolism: 3, 0
- Inositol phosphate metabolism: 3, 0
- Ascorbate and aldarate metabolism: 3, 0
- Biosynthesis of unsaturated fatty acids: 3, 0
- Nitrotoluene degradation: 3, 0
- Drug metabolism - cytochrome P450: 3, 0
- D-Alanine metabolism: 2, 0
- Synthesis and degradation of ketone bodies: 2, 0
- Carbon fixation in photosynthetic organisms: 2, 0
- Tyrosine metabolism: 2, 0
- L-idonate degradation: 2, 0
- Retinol metabolism: 2, 0
- Selenocompound metabolism: 2, 0
- Phenylpropanoid biosynthesis: 2, 0
- Aminobenzoate degradation: 2, 0
- Butirosin and neomycin biosynthesis: 2, 0
- Limonene and pinene degradation: 2, 0
- Polyketide sugar unit biosynthesis: 2, 0
- Naphthalene degradation: 2, 0
- Arachidonic acid metabolism: 2, 0
- Geraniol degradation: 2, 0
- superpathway of fatty acid biosynthesis II (plant): 2, 0
- Chloroalkane and chloroalkene degradation: 2, 0
- (aminomethyl)phosphonate degradation: 1, 0
- pyruvate fermentation to acetate and lactate I: 1, 0
- superoxide radicals degradation: 1, 0
- glucose and glucose-1-phosphate degradation: 1, 0
- Taurine and hypotaurine metabolism: 1, 0
- superpathway of chorismate metabolism: 1, 0
- S-methyl-5-thio-alpha-D-ribose 1-phosphate degradation II: 1, 0
- beta-alanine biosynthesis II: 1, 0
- glycerol degradation V: 1, 0
- superpathway of (Kdo)2-lipid A biosynthesis: 1, 0
- succinoglycan biosynthesis: 1, 0
- sedoheptulose bisphosphate bypass: 1, 0
- L-lysine biosynthesis I: 1, 0
- Phosphonate and phosphinate metabolism: 1, 0
- Penicillin and cephalosporin biosynthesis: 1, 0
- Tryptophan metabolism: 1, 0
- Lysine degradation: 1, 0
- superpathway of seleno-compound metabolism: 1, 0
- oleate beta-oxidation (isomerase-dependent, yeast): 1, 0
- D-Arginine and D-ornithine metabolism: 1, 0
- lactose degradation II: 1, 0
- Benzoate degradation: 1, 0
- poly(ribitol phosphate) wall teichoic acid biosynthesis I (B. subtilis): 1, 0
- Biosynthesis of ansamycins: 1, 0
- colanic acid building blocks biosynthesis: 1, 0
- Metabolism of xenobiotics by cytochrome P450: 1, 0
- formaldehyde oxidation II (glutathione-dependent): 1, 0
- oxalate degradation II: 1, 0
- long-chain fatty acid activation: 1, 0
- N-Glycan biosynthesis: 1, 0
- S-adenosyl-L-methionine cycle I: 1, 0
- Ether lipid metabolism: 1, 0
- Glycosphingolipid biosynthesis - ganglio series: 1, 0
- UREA CYCLE: 1, 0
- vancomycin resistance I: 1, 0
- Styrene degradation: 1, 0
- palmitate biosynthesis I (animals and fungi): 1, 0
- superpathway of branched chain amino acid biosynthesis: 1, 0
- spermine and spermidine degradation I: 1, 0
- Flavone and flavonol biosynthesis: 1, 0
- 1,5-anhydrofructose degradation: 1, 0
- sulfide oxidation III (persulfide dioxygenase): 1, 0
- ATP biosynthesis: 1, 0
- L-leucine degradation I: 1, 0

Biomass reaction Biomass_Bacteria: 54.613 H2O + 59.98 ATP + 0.001787 NAD + 4.5e-05 NADH + 0.000335 NADPH + 0.000112 NADP + 0.000168 CoA + 0.01128 NH3 + 0.000223 FAD + 0.000223 Pyridoxal phosphate + 0.000223 S-Adenosyl-L-methionine + 0.000279 Acetyl-CoA + 0.2557 L-Glutamate + 0.000223 Heme + 0.003008 Mn2+ + 0.5953 Glycine + 0.003008 Zn2+ + 0.4991 L-Alanine + 0.2091 GTP + 0.3334 L-Lysine + 0.2342 L-Aspartate + 0.000223 GSH + 0.00376 Sulfate + 0.2874 L-Arginine + 0.1298 CTP + 0.2557 L-Glutamine + 0.2097 L-Serine + 0.000223 TPP + 0.003008 Cu2+ + 0.1493 L-Methionine + 0.1401 UTP + 0.004512 Ca2+ + 0.05523 L-Tryptophan + 0.18 L-Phenylalanine + 0.134 L-Tyrosine + 3.1e-05 Malonyl-CoA + 9.8e-05 Succinyl-CoA + 0.08899 L-Cysteine + 0.000223 Tetrahydrofolate + 0.004512 Cl- + 0.4378 L-Leucine + 0.02481 dATP + 0.03327 Putrescine + 0.0921 L-Histidine + 0.000223 5-10-Methylenetetrahydrofolate + 0.2148 L-Proline + 0.2342 L-Asparagine + 0.003008 Co2+ + 0.4119 L-Valine + 0.2465 L-Threonine + 0.000223 10-Formyltetrahydrofolate + 0.000223 Chorismate + 0.000223 Riboflavin + 0.02561 dGTP + 0.007519 Mg + 0.006744 Spermidine + 0.2823 L-Isoleucine + 0.000223 5-Methyltetrahydrofolate + 0.02561 dCTP + 0.02481 TTP + 0.000223 Siroheme + 5.5e-05 Bactoprenyl diphosphate + 0.006767 Fe2+ + 0.006767 fe3 + 0.001345 two linked disacharide tripeptide murein units (uncrosslinked, middle of chain) + 0.000605 two disacharide linked murein units, tripeptide crosslinked tetrapeptide (A2pm->D-ala) (middle of chain) + 0.005381 two linked disacharide tetrapeptide murein units (uncrosslinked, middle of chain) + 0.005448 two disacharide linked murein units, tetrapeptide corsslinked tetrapeptide (A2pm->D-ala) (middle of chain) + 0.000673 three disacharide linked murein units (tetrapeptide crosslinked tetrapeptide (A2pm->D-ala) & tetrapeptide corsslinked tetrapeptide (A2pm->D-ala)) (middle of chain) => 59.81 ADP + 58.8062 Phosphate + 0.7498 PPi + 59.81 H+ + Biomass